# SapurV1A.0073s0400 targets

Organism: Salix purpurea
Source: PlantRegMap
Method: promoter motif matches that lie in conserved elements or pass the FunTFBS conservation filter

Targets with a functional binding site (FunTFBS) (37):
SapurV1A.0003s0450, SapurV1A.0010s0280, SapurV1A.0015s0260, SapurV1A.0019s0610, SapurV1A.0019s1040, SapurV1A.0029s0600, SapurV1A.0041s0420, SapurV1A.0054s0320, SapurV1A.0057s0590, SapurV1A.0060s0700, SapurV1A.0072s0310, SapurV1A.0086s0300, SapurV1A.0108s0340, SapurV1A.0115s0140, SapurV1A.0158s0490, SapurV1A.0162s0310, SapurV1A.0162s0390, SapurV1A.0208s0150, SapurV1A.0213s0160, SapurV1A.0213s0400, SapurV1A.0243s0490, SapurV1A.0326s0340, SapurV1A.0329s0160, SapurV1A.0350s0190, SapurV1A.0350s0220,
SapurV1A.0350s0230, SapurV1A.0400s0020, SapurV1A.0416s0120, SapurV1A.0438s0160, SapurV1A.0464s0150, SapurV1A.0500s0080, SapurV1A.1124s0150, SapurV1A.1211s0050, SapurV1A.1243s0030, SapurV1A.1975s0030, SapurV1A.2954s0020, SapurV1A.3006s0010

Targets with a motif in a conserved element (162):
SapurV1A.0099s0070 SapurV1A.0468s0310 SapurV1A.0594s0060 SapurV1A.0678s0080 SapurV1A.0008s0760 SapurV1A.0902s0150 SapurV1A.0021s0680 SapurV1A.1249s0090 SapurV1A.0018s0320 SapurV1A.0259s0130 SapurV1A.2209s0020 SapurV1A.0230s0070 SapurV1A.0573s0210 SapurV1A.0045s0680 SapurV1A.0596s0190 SapurV1A.0167s0020 SapurV1A.0053s0420 SapurV1A.0004s1300 SapurV1A.0286s0150 SapurV1A.0152s0380 SapurV1A.0180s0260 SapurV1A.0976s0190 SapurV1A.0061s0430 SapurV1A.1203s0010 SapurV1A.0130s0070
SapurV1A.0362s0200 SapurV1A.0361s0290 SapurV1A.0295s0380 SapurV1A.0458s0070 SapurV1A.1523s0060 SapurV1A.1023s0080 SapurV1A.0143s0210 SapurV1A.0378s0250 SapurV1A.0848s0020 SapurV1A.0845s0190 SapurV1A.0252s0400 SapurV1A.0014s1050 SapurV1A.0004s0020 SapurV1A.0213s0440 SapurV1A.0005s0690 SapurV1A.0214s0450 SapurV1A.0806s0030 SapurV1A.0619s0110 SapurV1A.0001s1410 SapurV1A.3561s0010 SapurV1A.0878s0090 SapurV1A.0350s0200 SapurV1A.0744s0190 SapurV1A.0231s0130 SapurV1A.2209s0010
SapurV1A.0006s0920 SapurV1A.0037s0190 SapurV1A.0045s0380 SapurV1A.0050s0500 SapurV1A.0003s0420 SapurV1A.1203s0020 SapurV1A.1998s0040 SapurV1A.0134s0120 SapurV1A.1214s0020 SapurV1A.0080s0410 SapurV1A.0088s0420 SapurV1A.0001s0490 SapurV1A.0158s0180 SapurV1A.1662s0020 SapurV1A.0458s0230 SapurV1A.0077s0180 SapurV1A.0043s0220 SapurV1A.2954s0010 SapurV1A.0690s0120 SapurV1A.0594s0120 SapurV1A.0529s0030 SapurV1A.0311s0230 SapurV1A.0261s0250 SapurV1A.0411s0170 SapurV1A.0052s0110
SapurV1A.0875s0050 SapurV1A.0376s0140 SapurV1A.0306s0130 SapurV1A.1666s0050 SapurV1A.0123s0220 SapurV1A.0116s0260 SapurV1A.0488s0180 SapurV1A.0638s0010 SapurV1A.0453s0180 SapurV1A.0008s0540 SapurV1A.0353s0100 SapurV1A.0281s0230 SapurV1A.0101s0460 SapurV1A.0154s0060 SapurV1A.2162s0020 SapurV1A.0004s0010 SapurV1A.0776s0160 SapurV1A.1271s0120 SapurV1A.0654s0070 SapurV1A.1110s0010 SapurV1A.1148s0070 SapurV1A.0019s0900 SapurV1A.0035s0810 SapurV1A.0477s0310 SapurV1A.0507s0200
SapurV1A.1657s0070 SapurV1A.0016s0600 SapurV1A.0486s0140 SapurV1A.1122s0020 SapurV1A.3185s0010 SapurV1A.0013s0520 SapurV1A.0021s0280 SapurV1A.0528s0050 SapurV1A.1148s0080 SapurV1A.0077s0050 SapurV1A.0237s0010 SapurV1A.0262s0060 SapurV1A.0213s0430 SapurV1A.0289s0280 SapurV1A.0029s0560 SapurV1A.1303s0040 SapurV1A.0017s0280 SapurV1A.0418s0250 SapurV1A.0230s0100 SapurV1A.0112s0260 SapurV1A.1350s0040 SapurV1A.0427s0080 SapurV1A.2621s0030 SapurV1A.0643s0180 SapurV1A.0039s0680
SapurV1A.0132s0110 SapurV1A.1523s0070 SapurV1A.1264s0070 SapurV1A.0620s0140 SapurV1A.0476s0240 SapurV1A.0017s0310 SapurV1A.0017s0040 SapurV1A.0511s0140 SapurV1A.0596s0070 SapurV1A.3099s0010 SapurV1A.0348s0160 SapurV1A.1095s0070 SapurV1A.0451s0010 SapurV1A.0154s0260 SapurV1A.0101s0020 SapurV1A.0117s0470 SapurV1A.0499s0010 SapurV1A.0650s0150 SapurV1A.0312s0190 SapurV1A.0372s0250 SapurV1A.0604s0190 SapurV1A.1242s0070 SapurV1A.0016s0050 SapurV1A.0254s0060 SapurV1A.1404s0040
SapurV1A.0197s0130 SapurV1A.0486s0210 SapurV1A.0070s0740 SapurV1A.1044s0110 SapurV1A.0505s0030 SapurV1A.0482s0070 SapurV1A.1088s0050 SapurV1A.0826s0070 SapurV1A.0122s0010 SapurV1A.0084s0360 SapurV1A.0459s0080 SapurV1A.0102s0370
